A KEGG organism pathway
Organism: Aristaeella lactis (Prokaryotes > Bacteria > Clostridia > Aristaeella)
Genes are placed on KEGG's reference pathway by orthology. The organism may not use every step.
Only part of this genome's gene assignments is listed here.

[Reactions]
  Primary alcohol <=> Aldehyde. Primary alcohol + NAD+ <=> Aldehyde + NADH + H+ (R00623, EC 1.1.1.1). Catalysed by acetaldehyde dehydrogenase / alcohol dehydrogenase: adhE (JYE50_08245).

This pathway is Fatty acid degradation - Aristaeella lactis.
KEGG pathway alac00071
Class: Metabolism > Lipid metabolism
